A KEGG organism pathway
Organism: Hydractinia symbiolongicarpus (Eukaryotes > Animals > other Eumetazoa > Cnidarians)
Derived from the reference map by orthology, which does not show that the pathway is active here.

[Reactions]
5'-Deoxy-5-fluorocytidine => Doxifluridine (JP19/INN). 5'-Deoxy-5-fluorocytidine + H2O <=> 5'-Deoxy-5-fluorouridine + Ammonia (R08221, EC 3.5.4.5). Catalysed by cytidine deaminase: 130635657.
Doxifluridine (JP19/INN) => Fluorouracil (JP19/USP/INN). 5'-Deoxy-5-fluorouridine + Orthophosphate <=> 5-FU + 5-Deoxyribose-1-phosphate (R08222, EC 2.4.2.4). Catalysed by thymidine phosphorylase: 130654852.
Fluorouracil (JP19/USP/INN) => 5,6-Dihydro-5-fluorouracil. 5-FU + NADPH + H+ <=> 5,6-Dihydro-5-fluorouracil + NADP+ (R08226, EC 1.3.1.2). Catalysed by dihydropyrimidine dehydrogenase (NADP+): 130629619.
5,6-Dihydro-5-fluorouracil => alpha-Fluoro-beta-ureidopropionic acid. 5,6-Dihydro-5-fluorouracil + H2O <=> alpha-Fluoro-beta-ureidopropionic acid (R08227, EC 3.5.2.2). Catalysed by dihydropyrimidinase: 130629271.
alpha-Fluoro-beta-ureidopropionic acid => alpha-Fluoro-beta-alanine. alpha-Fluoro-beta-ureidopropionic acid + H2O <=> alpha-Fluoro-beta-alanine + CO2 + Ammonia (R08228, EC 3.5.1.6). Catalysed by beta-ureidopropionase: 130623385.
Fluorouracil (JP19/USP/INN) <=> 5-Fluorouridine. 5-FU + alpha-D-Ribose 1-phosphate <=> 5-Fluorouridine + Orthophosphate (R08229, EC 2.4.2.3). Catalysed by uridine phosphorylase: 130622295.
5-Fluorouridine => 5-Fluorouridine monophosphate. 5-Fluorouridine + ATP <=> 5-Fluorouridine monophosphate + ADP (R08232, EC 2.7.1.48). Catalysed by uridine kinase: 130647244, 130654800.
5-Fluorouridine monophosphate => 5-Fluorouridine diphosphate. ATP + 5-Fluorouridine monophosphate <=> ADP + 5-Fluorouridine diphosphate (R11891, EC 2.7.4.14). Catalysed by UMP-CMP kinase: 130629726.
5-Fluorouridine diphosphate => 5-Fluorodeoxyuridine diphosphate. 5-Fluorodeoxyuridine diphosphate + Thioredoxin disulfide + H2O <=> 5-Fluorouridine diphosphate + Thioredoxin (R11893, EC 1.17.4.1). Catalysed by ribonucleoside-diphosphate reductase subunit M1: 130655549; ribonucleoside-diphosphate reductase subunit M2: 130654173.
5-Fluorodeoxyuridine diphosphate => 5-Fluorodeoxyuridine triphosphate. ATP + 5-Fluorodeoxyuridine diphosphate <=> ADP + 5-Fluorodeoxyuridine triphosphate (R11895, EC 2.7.4.6). Catalysed by nucleoside-diphosphate kinase: 130622478, 130636055, 130656069.
5-Fluorodeoxyuridine triphosphate => 5-Fluorodeoxyuridine monophosphate. 5-Fluorodeoxyuridine triphosphate + H2O <=> 5-Fluorodeoxyuridine monophosphate + Diphosphate (R11896, EC 3.6.1.23). Catalysed by dUTP diphosphatase: 130644963.
5-Fluorodeoxyuridine monophosphate => 5-Fluorodeoxyuridine diphosphate. ATP + 5-Fluorodeoxyuridine monophosphate <=> ADP + 5-Fluorodeoxyuridine diphosphate (R11892, EC 2.7.4.14). Catalysed by UMP-CMP kinase: 130629726.
5-Fluorouridine diphosphate => 5-Fluorouridine triphosphate. ATP + 5-Fluorouridine diphosphate <=> ADP + 5-Fluorouridine triphosphate (R11894, EC 2.7.4.6). Catalysed by nucleoside-diphosphate kinase: 130622478, 130636055, 130656069.
Fluorouracil (JP19/USP/INN) <=> Floxuridine (USP/INN). 5-FU + 2-Deoxy-D-ribose 1-phosphate <=> 5-Fluorodeoxyuridine + Orthophosphate (R08230, EC 2.4.2.4). Catalysed by thymidine phosphorylase: 130654852.
Floxuridine (USP/INN) => 5-Fluorodeoxyuridine monophosphate. 5-Fluorodeoxyuridine + ATP <=> 5-Fluorodeoxyuridine monophosphate + ADP (R08233, EC 2.7.1.21). Catalysed by thymidine kinase: 130649087, 130656349.
Fluorouracil (JP19/USP/INN) => 5-Fluorouridine monophosphate. 5-FU + 5-Phospho-alpha-D-ribose 1-diphosphate <=> 5-Fluorouridine monophosphate + Diphosphate (R08231, EC 2.4.2.10). Catalysed by uridine monophosphate synthetase: 130644780.
Mercaptopurine (INN) => 6-Methylmercaptopurine. 6-Mercaptopurine + S-Adenosyl-L-methionine <=> 6-Methylmercaptopurine + S-Adenosyl-L-homocysteine (R08236, EC 2.1.1.67). Catalysed by thiopurine S-methyltransferase: 130613438, 130613439, 130613441, 130614269, 130614271, 130614490, 130640900, 130641513.
6-Methylmercaptopurine => 6-Methylthiopurine 5'-monophosphate ribonucleotide. 6-Methylmercaptopurine + 5-Phospho-alpha-D-ribose 1-diphosphate <=> 6-Methylthiopurine 5'-monophosphate ribonucleotide + Diphosphate (R08238, EC 2.4.2.8). Catalysed by hypoxanthine phosphoribosyltransferase: 130621777, 130621779.
Mercaptopurine (INN) => 6-Thioinosine-5'-monophosphate. 6-Mercaptopurine + 5-Phospho-alpha-D-ribose 1-diphosphate <=> 6-Thioinosine-5'-monophosphate + Diphosphate (R08237, EC 2.4.2.8). Catalysed by hypoxanthine phosphoribosyltransferase: 130621777, 130621779.
6-Thioinosine-5'-monophosphate => 6-Methylthiopurine 5'-monophosphate ribonucleotide. 6-Thioinosine-5'-monophosphate + S-Adenosyl-L-methionine <=> 6-Methylthiopurine 5'-monophosphate ribonucleotide + S-Adenosyl-L-homocysteine (R08239, EC 2.1.1.67). Catalysed by thiopurine S-methyltransferase: 130613438, 130613439, 130613441, 130614269, 130614271, 130614490, 130640900, 130641513.
6-Thioinosine-5'-monophosphate => 6-Thioxanthine 5'-monophosphate. 6-Thioinosine-5'-monophosphate + NAD+ + H2O <=> 6-Thioxanthine 5'-monophosphate + NADH + H+ (R08240, EC 1.1.1.205). Catalysed by IMP dehydrogenase: 130653594.
6-Thioxanthine 5'-monophosphate => 6-Thioguanosine monophosphate. 6-Thioxanthine 5'-monophosphate + ATP + L-Glutamine + H2O <=> 6-Thioguanosine monophosphate + AMP + Diphosphate + L-Glutamate (R08244, EC 6.3.5.2). Catalysed by GMP synthase (glutamine-hydrolysing): 130655556.
6-Thioguanosine monophosphate => 6-Methylthioguanosine monophosphate. 6-Thioguanosine monophosphate + S-Adenosyl-L-methionine <=> 6-Methylthioguanosine monophosphate + S-Adenosyl-L-homocysteine (R08246, EC 2.1.1.67). Catalysed by thiopurine S-methyltransferase: 130613438, 130613439, 130613441, 130614269, 130614271, 130614490, 130640900, 130641513.
6-Mercaptopurine ribonucleoside triphosphate => 6-Thioinosine-5'-monophosphate. 6-Mercaptopurine ribonucleoside triphosphate + H2O <=> 6-Thioinosine-5'-monophosphate + Diphosphate (R08243, EC 3.6.1.66). Catalysed by XTP/dITP diphosphohydrolase: 130654875.
Tioguanine (INN) => 6-Thioguanosine monophosphate. Thioguanine + 5-Phospho-alpha-D-ribose 1-diphosphate <=> 6-Thioguanosine monophosphate + Diphosphate (R08245, EC 2.4.2.8). Catalysed by hypoxanthine phosphoribosyltransferase: 130621777, 130621779.
Hepatotoxins => R-S-Glutathione. Hepatotoxins + Glutathione <=> R-S-Glutathione (R11905, EC 2.5.1.18). Catalysed by glutathione S-transferase: 130613421, 130614890, 130621619, 130621898, 130621899, 130624373, 130625436, 130629285, 130644412, 130647517, 130647518, 130662329.
SN38 glucuronide => SN-38. SN38 glucuronide + H2O <=> SN-38 + D-Glucuronate (R08260, EC 3.2.1.31). Catalysed by beta-glucuronidase: 130623768.
Isoniazid (JP19/USP/INN) => Isonicotinoyl radical. Isoniazid + Hydrogen peroxide <=> Isonicotinoyl radical + Diimine + 2 H2O (R11906, EC 1.11.2.2). Catalysed by myeloperoxidase: 130613418, 130613480.

This pathway is Drug metabolism - other enzymes - Hydractinia symbiolongicarpus.
KEGG pathway hsy00983
Class: Metabolism > Xenobiotics biodegradation and metabolism
